β-alanine biosynthesis II

Organism: Sphagnum fallax
Source: SfallaxCyc enzyme list, placed on PMN pathways by enzyme name (computationally predicted pathway/genome database)

Steps:
1. coenzyme A + propanoate + ATP => propanoyl-CoA + diphosphate + AMP (EC 6.2.1.17; PROPIONATE--COA-LIGASE-RXN)
   no enzyme is linked to this step in the database
2. propanoyl-CoA + an oxidized electron-transfer flavoprotein + H+ => acryloyl-CoA + a reduced electron-transfer flavoprotein (EC 1.3.8.1; PROPCOASYN-RXN)
   no enzyme is linked to this step in the database
3. acryloyl-CoA + H2O <=> 3-hydroxypropanoyl-CoA (EC 4.2.1.116; RXN-6383)
   enzyme: D-specific acryloyl-CoA hydratase, encoded by Sphfalx06G005800
4. 3-hydroxypropanoyl-CoA + H2O => H+ + 3-hydroxypropanoate + coenzyme A (EC 3.1.2.4; RXN-6384)
   no enzyme is linked to this step in the database
5. 3-hydroxypropanoate + NAD+ => 3-oxopropanoate + NADH + H+ (EC 1.1.1.59; 3-HYDROXYPROPIONATE-DEHYDROGENASE-RXN)
   no enzyme is linked to this step in the database
6. 3-oxopropanoate + L-alanine => β-alanine + pyruvate (EC 2.6.1.18; 2.6.1.18-RXN)
   no enzyme is linked to this step in the database

Genes (1): Sphfalx06G005800

Identifier: PWY-3941
Synonyms: β-alanine biosynthesis from proprionate
Pathway class: β Alanine Biosynthesis
Evidence in the reference record: curator inference

Summary (from the reference record of this pathway):
General information: The existence of a biosynthetic pathway from propionate leading to the formation of β-alanine has been shown to exist in bacteria and plants [PMID 13905315]. In several plants, the synthesis of β-alanine from propionate has been shown by radiotracer ([14C]-propionate) experiments [PMID 13905315]. The exact intermediate steps of the biosynthesis are uncertain and almost no enzyme information is available for this pathway at the time of this review.
